# Cell wall organisation > hemicellulose > xylan > biosynthesis > xylosyltransferase activities > xylosyltransferase (IRX9)

Organism: Allium sativum
Source: MapMan bin assignment (PLAZA 5.0)

Genes assigned to this bin (4):
- Asa7G04059
- Asa2G03664
- Asa2G03667
- Asa7G01105

Identifier: 21.2.2.1.3.1
Parent bin: Cell wall organisation > hemicellulose > xylan > biosynthesis > xylosyltransferase activities
